Organism: Manihot esculenta
Source: PlantRegMap (part 2 of 2)
Method: promoter scan with the factor's binding motif, no further support

Genes with the motif in their promoter, continued:
Manes.01G190600, Manes.15G176500, Manes.09G048400, Manes.03G055400, Manes.09G088500, Manes.03G210600, Manes.09G087200, Manes.17G103200, Manes.05G196400, Manes.06G145000, Manes.08G153800, Manes.03G209900, Manes.12G035000, Manes.08G059200, Manes.12G051200, Manes.12G130000, Manes.08G038300, Manes.13G082600, Manes.18G125400, Manes.02G139600, Manes.01G087000, Manes.10G057400, Manes.02G067200, Manes.09G079100, Manes.04G035400,
Manes.06G125600, Manes.18G107600, Manes.03G147900, Manes.08G123400, Manes.17G079100, Manes.14G057200, Manes.17G114300, Manes.04G042700, Manes.12G079100, Manes.14G065800, Manes.01G260200, Manes.04G162900, Manes.18G022400, Manes.18G022700, Manes.04G141200, Manes.17G046400, Manes.01G088800, Manes.15G075400, Manes.17G024000, Manes.14G053900, Manes.03G033400, Manes.12G107500, Manes.06G084200, Manes.14G060300, Manes.01G084200,
Manes.14G051800, Manes.16G088500, Manes.09G090600, Manes.06G165400, Manes.15G140900, Manes.09G042000, Manes.01G195200, Manes.03G073500, Manes.12G116600, Manes.15G032700, Manes.07G013000, Manes.05G038000, Manes.07G074600, Manes.09G047800, Manes.10G037600, Manes.S078600, Manes.01G099400, Manes.16G026000, Manes.08G077800, Manes.14G108300, Manes.16G025600, Manes.04G155500, Manes.01G160700, Manes.03G173400, Manes.04G133900,
Manes.15G086700, Manes.04G142500, Manes.07G131000, Manes.01G053500, Manes.04G124000, Manes.15G157500, Manes.10G019000, Manes.12G159500, Manes.06G075000, Manes.11G009300, Manes.10G004200, Manes.03G034600, Manes.18G031400, Manes.12G159400, Manes.18G044800, Manes.03G006000, Manes.07G066800, Manes.06G072200, Manes.10G060500, Manes.01G053400, Manes.12G021400, Manes.03G140900, Manes.15G031300, Manes.04G009300, Manes.09G147100,
Manes.14G016800, Manes.09G187700, Manes.09G181800, Manes.15G167400, Manes.10G152500, Manes.11G145800, Manes.15G171500, Manes.16G112400, Manes.01G075800, Manes.13G140200, Manes.03G026700, Manes.18G054300, Manes.05G040100, Manes.12G053400, Manes.17G067100, Manes.18G120500, Manes.16G109300, Manes.03G089600, Manes.07G094300, Manes.04G011500, Manes.12G055300, Manes.07G110200, Manes.05G114000, Manes.15G125100, Manes.15G136100,
Manes.05G129800, Manes.05G127900, Manes.12G087400, Manes.05G017700, Manes.05G077400, Manes.09G040900, Manes.12G135500, Manes.02G081500, Manes.14G132700, Manes.14G071200, Manes.09G006100, Manes.02G021700, Manes.08G042300, Manes.06G109200, Manes.15G156300, Manes.12G148300, Manes.01G158700, Manes.17G114400, Manes.16G123500, Manes.01G272700, Manes.18G141500, Manes.03G197300, Manes.03G145400, Manes.S065800, Manes.18G116100,
Manes.15G155600, Manes.15G047300, Manes.01G235400, Manes.06G154300, Manes.09G135000, Manes.14G084300, Manes.03G065000, Manes.13G061000, Manes.08G151100, Manes.14G114500, Manes.09G131500, Manes.09G080500, Manes.16G135300, Manes.12G147200, Manes.13G123900, Manes.04G012000, Manes.04G055300, Manes.12G026700, Manes.10G081700, Manes.07G108800, Manes.02G136200, Manes.05G146200, Manes.04G050000, Manes.14G062500, Manes.03G099300,
Manes.05G161700, Manes.12G118700, Manes.05G176800, Manes.17G080000, Manes.13G095500, Manes.04G123300, Manes.17G045600, Manes.05G096400, Manes.18G084700, Manes.S066400, Manes.03G113100, Manes.02G123100, Manes.09G135800, Manes.15G048700, Manes.13G148400, Manes.16G062400, Manes.10G006300, Manes.16G094200, Manes.04G077000, Manes.02G011600, Manes.18G000600, Manes.08G020700, Manes.09G132500, Manes.S072900, Manes.10G039200,
Manes.06G057600, Manes.18G146500, Manes.08G024700, Manes.15G095100, Manes.17G100500, Manes.08G167300, Manes.14G059600, Manes.07G089900, Manes.02G213200, Manes.15G166500, Manes.06G067600, Manes.03G159100, Manes.06G099300, Manes.17G040200, Manes.S020400, Manes.08G116800, Manes.18G044600, Manes.15G166400, Manes.17G049400, Manes.05G093900, Manes.17G051700, Manes.03G156800, Manes.03G109900, Manes.06G021700, Manes.01G018800,
Manes.08G083500, Manes.05G182800, Manes.15G035500, Manes.09G184400, Manes.01G229700, Manes.15G008700, Manes.01G041200, Manes.06G086400, Manes.05G163400, Manes.08G011900, Manes.10G125700, Manes.18G045800, Manes.08G015900, Manes.09G091200, Manes.17G095100, Manes.12G100000, Manes.01G226300, Manes.06G069100, Manes.10G133900, Manes.12G118800, Manes.06G152900, Manes.06G134900, Manes.15G186900, Manes.14G117400, Manes.13G079300,
Manes.09G126400, Manes.11G145600, Manes.03G111400, Manes.14G038900, Manes.11G040800, Manes.02G174600, Manes.15G044800, Manes.14G044800, Manes.01G055100, Manes.12G089900, Manes.13G004400, Manes.13G025400, Manes.09G143500, Manes.03G157700, Manes.06G028600, Manes.15G050700, Manes.03G099900, Manes.01G156900, Manes.07G024800, Manes.08G074100, Manes.11G098400, Manes.16G089900, Manes.17G069400, Manes.14G089500, Manes.15G077800,
Manes.06G022300, Manes.09G099100, Manes.03G208400, Manes.09G114000, Manes.14G073800, Manes.07G030800, Manes.08G133500, Manes.13G098800, Manes.17G012900, Manes.02G126400, Manes.14G027300, Manes.18G038500, Manes.18G024800, Manes.16G118000, Manes.15G158400, Manes.07G064100, Manes.04G009100, Manes.07G132800, Manes.15G183400, Manes.18G024100, Manes.03G146500, Manes.01G234200, Manes.06G085400, Manes.14G127300, Manes.04G140600,
Manes.15G105700, Manes.10G067800, Manes.17G074800, Manes.08G090200, Manes.08G109300, Manes.10G040500, Manes.17G035300, Manes.14G018500, Manes.14G053800, Manes.18G049500, Manes.03G075100, Manes.18G092500, Manes.13G123800, Manes.02G035000, Manes.03G126600, Manes.08G027900, Manes.15G122300, Manes.03G007800, Manes.09G108400, Manes.07G035200, Manes.06G162800, Manes.18G055700, Manes.18G144400, Manes.02G034400, Manes.08G063500,
Manes.09G180900, Manes.06G159300, Manes.04G016300, Manes.16G061600, Manes.09G071500, Manes.08G027000, Manes.S011300, Manes.02G051000, Manes.09G023000, Manes.10G129700, Manes.01G148200, Manes.01G173700, Manes.16G079400, Manes.18G033500, Manes.15G122700, Manes.14G138700, Manes.12G149800, Manes.02G076900, Manes.15G038300, Manes.15G023900, Manes.15G122200, Manes.06G164600, Manes.16G122400, Manes.09G147000, Manes.08G160600,
Manes.05G072300, Manes.01G147500, Manes.10G134500, Manes.05G137800, Manes.02G099200, Manes.13G026500, Manes.17G058400, Manes.03G021700, Manes.01G157600, Manes.15G060800, Manes.01G220400, Manes.05G034700, Manes.18G039400, Manes.05G098200, Manes.S095900, Manes.01G146300, Manes.12G095800, Manes.08G121600, Manes.05G029600, Manes.03G185200, Manes.01G223100, Manes.18G042900, Manes.02G028600, Manes.03G011200, Manes.09G008600,
Manes.16G104000, Manes.10G070900, Manes.02G068700, Manes.13G148100, Manes.08G082900, Manes.07G065100, Manes.09G164200, Manes.08G043600, Manes.10G145100, Manes.13G090700, Manes.08G031200, Manes.04G108700, Manes.07G006000, Manes.03G055500, Manes.14G076900, Manes.12G033200, Manes.17G034900, Manes.01G090100, Manes.17G119000, Manes.17G073700, Manes.13G085200, Manes.15G010300, Manes.01G200900, Manes.02G197000, Manes.09G137000,
Manes.13G052400, Manes.03G130700, Manes.01G040400, Manes.S073000, Manes.06G111600, Manes.13G024300, Manes.15G019400, Manes.05G117500, Manes.04G135800, Manes.05G141100, Manes.15G079100, Manes.18G054200, Manes.15G055900, Manes.05G199000, Manes.02G178500, Manes.17G101400, Manes.09G076600, Manes.18G022900, Manes.01G240600, Manes.17G086400, Manes.04G032600, Manes.15G133600, Manes.13G055000, Manes.05G011000, Manes.15G096400,
Manes.12G003900, Manes.10G075800, Manes.11G161200, Manes.12G097300, Manes.16G118600, Manes.17G026600, Manes.15G035700, Manes.13G141000, Manes.05G117700, Manes.09G139500, Manes.15G038800, Manes.10G098700, Manes.18G072100, Manes.10G152400, Manes.03G211900, Manes.10G025500, Manes.10G039000, Manes.05G059000, Manes.11G089000, Manes.07G126600, Manes.05G116000, Manes.09G026100, Manes.02G016500, Manes.05G072700, Manes.06G093400,
Manes.02G181600, Manes.03G134000, Manes.06G030900, Manes.14G135100, Manes.15G130500, Manes.06G047200, Manes.08G023100, Manes.12G070100, Manes.07G018300, Manes.01G235900, Manes.13G105800, Manes.01G080000, Manes.05G114100, Manes.11G049500, Manes.12G097900, Manes.15G115100, Manes.01G161400, Manes.01G248600, Manes.15G043100, Manes.16G081800, Manes.14G077000, Manes.09G136800, Manes.S054900, Manes.10G020200, Manes.05G001500,
Manes.02G213000, Manes.S086000, Manes.17G061300, Manes.14G053100, Manes.01G161200, Manes.12G140900, Manes.09G080300, Manes.08G022500, Manes.11G165000, Manes.06G105300, Manes.09G125100, Manes.03G014200, Manes.01G254200, Manes.08G089500, Manes.03G127700, Manes.17G045400, Manes.02G038500, Manes.10G066300, Manes.03G178900, Manes.11G041300, Manes.02G021600, Manes.03G191000, Manes.06G135200, Manes.S076800, Manes.01G027100,
Manes.10G073000, Manes.01G112600, Manes.14G162200, Manes.17G115900, Manes.15G023100, Manes.13G034600, Manes.07G110600, Manes.04G020300, Manes.09G069600, Manes.12G087900, Manes.18G064300, Manes.13G012200, Manes.13G104600, Manes.01G098100, Manes.16G077600, Manes.16G013100, Manes.01G245100, Manes.17G025700, Manes.10G135400, Manes.06G050000, Manes.17G015300, Manes.01G127300, Manes.06G021600, Manes.S064700, Manes.16G073000,
Manes.15G052500, Manes.15G177700, Manes.11G059400, Manes.07G130600, Manes.01G241700, Manes.17G034200, Manes.14G046400, Manes.05G154900, Manes.15G066800, Manes.06G042200, Manes.01G190000, Manes.17G056700, Manes.13G106100, Manes.15G019300, Manes.06G158200, Manes.05G195100, Manes.18G068000, Manes.09G086000, Manes.01G214200, Manes.S089900, Manes.05G100300, Manes.15G044300, Manes.05G155900, Manes.12G117500, Manes.10G070200,
Manes.06G112200, Manes.02G034900, Manes.03G114400, Manes.18G062900, Manes.06G086700, Manes.15G156200, Manes.14G134900, Manes.09G169700, Manes.14G145700, Manes.06G007600, Manes.18G018800, Manes.05G080300, Manes.07G053600, Manes.07G026100, Manes.18G093400, Manes.04G121100, Manes.11G081100, Manes.05G111500, Manes.15G186400, Manes.08G140000, Manes.14G077900, Manes.13G055500, Manes.16G021900, Manes.02G169500, Manes.05G130000,
Manes.02G101300, Manes.05G038100, Manes.01G144700, Manes.12G015500, Manes.02G013200, Manes.16G136200, Manes.05G158200, Manes.17G040900, Manes.02G071400, Manes.07G069100, Manes.12G048100, Manes.09G061000, Manes.08G050500, Manes.02G096100, Manes.01G264400, Manes.06G148600, Manes.09G111200, Manes.06G035100, Manes.02G018400, Manes.02G083900, Manes.01G245300, Manes.05G084700, Manes.03G075200, Manes.16G028500, Manes.02G036100,
Manes.03G209300, Manes.04G151100, Manes.04G027800, Manes.09G175100, Manes.14G082300, Manes.13G138400, Manes.05G052000, Manes.13G112300, Manes.11G004100, Manes.S085900, Manes.14G078900, Manes.09G051400, Manes.11G144400, Manes.13G069100, Manes.15G104900, Manes.16G092800, Manes.14G153000, Manes.01G157900, Manes.15G039300, Manes.06G149000, Manes.02G183700, Manes.14G014000, Manes.13G026300, Manes.08G023000, Manes.02G094300,
Manes.06G119500, Manes.14G035200, Manes.05G088000, Manes.01G182600, Manes.01G214000, Manes.09G072900, Manes.S108300, Manes.01G254500, Manes.06G138200, Manes.13G076500, Manes.05G083100, Manes.09G144100, Manes.15G001000, Manes.11G132400, Manes.15G004800, Manes.05G156500, Manes.17G013600, Manes.06G164500, Manes.06G172300, Manes.18G026600, Manes.18G081200, Manes.18G065700, Manes.14G119500, Manes.S031200, Manes.09G085800,
Manes.03G113600, Manes.03G201100, Manes.17G000600, Manes.05G009500, Manes.11G113600, Manes.18G054400, Manes.05G117600, Manes.01G091700, Manes.15G143900, Manes.09G186200, Manes.13G049800, Manes.15G150900, Manes.02G163700, Manes.08G043500, Manes.18G056800, Manes.03G068400, Manes.14G002700, Manes.17G065000, Manes.13G080000, Manes.12G094200, Manes.04G059300, Manes.S037700, Manes.10G128000, Manes.03G120400, Manes.S044500,
Manes.12G148500, Manes.10G087900, Manes.10G094300, Manes.03G150300, Manes.06G048900, Manes.18G000800, Manes.05G009700, Manes.03G030600, Manes.12G067800, Manes.08G025700, Manes.06G104100, Manes.13G110900, Manes.08G075400, Manes.03G058400, Manes.01G035000, Manes.12G103100, Manes.01G227000, Manes.16G039700, Manes.02G204300, Manes.01G200800, Manes.10G126200, Manes.17G045800, Manes.08G033900, Manes.01G184800, Manes.02G084500,
Manes.10G034400, Manes.10G077400, Manes.12G122300, Manes.01G217800, Manes.11G090300, Manes.18G104500, Manes.16G138100, Manes.10G074800, Manes.10G133800, Manes.08G125400, Manes.06G129500, Manes.13G007300, Manes.05G134400, Manes.17G050200, Manes.05G021500, Manes.03G051300, Manes.03G149300, Manes.03G000700, Manes.10G079600, Manes.10G047000, Manes.01G223000, Manes.06G164900, Manes.02G172300, Manes.02G034600, Manes.16G069600,
Manes.09G098900, Manes.02G119000, Manes.01G104100, Manes.13G044500, Manes.15G110000, Manes.08G066300, Manes.10G022600, Manes.05G041900, Manes.12G137800, Manes.03G130600, Manes.15G047000, Manes.02G069000, Manes.08G170800, Manes.12G087700, Manes.08G018900, Manes.12G059800, Manes.04G150000, Manes.03G079800, Manes.15G029200, Manes.02G188900, Manes.05G198900, Manes.10G099900, Manes.12G013100, Manes.13G045900, Manes.06G029600,
Manes.04G141000, Manes.14G115400, Manes.14G042900, Manes.12G129100, Manes.06G172600, Manes.09G050700, Manes.05G014800, Manes.01G247900, Manes.14G097600, Manes.16G065200, Manes.14G042400, Manes.10G003800, Manes.08G009200, Manes.15G154400, Manes.02G067100, Manes.02G082200, Manes.S033300, Manes.18G142500, Manes.08G050400, Manes.12G127400, Manes.06G060600, Manes.09G182400, Manes.01G238400, Manes.13G089100, Manes.01G118800,
Manes.05G130400, Manes.15G067700, Manes.18G031800, Manes.01G248200, Manes.03G106800, Manes.16G088200, Manes.02G058500, Manes.17G036500, Manes.01G169400, Manes.17G007200, Manes.13G136500, Manes.07G082700, Manes.01G149100, Manes.10G020100, Manes.06G024400, Manes.09G099200, Manes.16G081000, Manes.15G115400, Manes.10G018500, Manes.10G013200, Manes.13G072100, Manes.16G050400, Manes.15G013100, Manes.14G119300, Manes.S069700,
Manes.11G079100, Manes.11G114000, Manes.03G212100, Manes.11G157600, Manes.03G169500, Manes.14G046700, Manes.09G101000, Manes.09G171300, Manes.08G080700, Manes.01G200400, Manes.05G037500, Manes.07G022200, Manes.02G109500, Manes.05G104000, Manes.01G003200, Manes.02G160100, Manes.S084500, Manes.13G053200, Manes.03G057300, Manes.02G208000, Manes.12G081600, Manes.09G112600, Manes.02G216200, Manes.08G094800, Manes.01G140300,
Manes.05G179000, Manes.06G156900, Manes.01G236300, Manes.11G016900, Manes.S057800, Manes.11G050700, Manes.04G105700, Manes.18G043000, Manes.05G007300, Manes.01G186700, Manes.11G095300, Manes.01G089300, Manes.09G121000, Manes.08G044800, Manes.11G061100, Manes.08G016000, Manes.18G040700, Manes.13G049900, Manes.06G102400, Manes.16G002800, Manes.09G126600, Manes.09G086400, Manes.05G035300, Manes.08G169500, Manes.04G110600,
Manes.17G093100, Manes.05G140700, Manes.18G063600, Manes.01G212200, Manes.06G151400, Manes.13G072800, Manes.16G037800, Manes.17G014300, Manes.05G170700, Manes.15G135000, Manes.01G267800, Manes.02G062600, Manes.02G174000, Manes.12G102000, Manes.06G106400, Manes.01G274100, Manes.09G130800, Manes.01G228500, Manes.02G028100, Manes.16G009100, Manes.10G012700, Manes.13G115100, Manes.11G140200, Manes.02G147000, Manes.13G130600,
Manes.18G054800, Manes.01G145200, Manes.16G126300, Manes.01G193500, Manes.18G038700, Manes.02G001700, Manes.15G084600, Manes.04G126900, Manes.04G074800, Manes.05G017000, Manes.11G098300, Manes.05G048800, Manes.11G026200, Manes.13G051300, Manes.06G097100, Manes.08G076500, Manes.02G032600, Manes.12G020000, Manes.01G235300, Manes.13G013300, Manes.11G149300, Manes.01G267300, Manes.07G074500, Manes.16G087100, Manes.05G153600,
Manes.12G141100, Manes.03G099100, Manes.08G168100, Manes.05G164200, Manes.09G155800, Manes.12G011200, Manes.11G069400, Manes.06G119800, Manes.05G002700, Manes.11G099400, Manes.14G049700, Manes.01G218800, Manes.03G052000, Manes.01G075700, Manes.12G116000, Manes.03G030800, Manes.12G099800, Manes.03G065300, Manes.12G007600, Manes.10G035000, Manes.03G164600, Manes.15G056900, Manes.05G138600, Manes.08G051200, Manes.14G093900,
Manes.13G116000, Manes.09G048000, Manes.05G140400, Manes.15G151800, Manes.01G101300, Manes.08G001500, Manes.03G084900, Manes.01G117100, Manes.18G083100, Manes.02G101500, Manes.12G081500, Manes.12G023400, Manes.01G171500, Manes.01G071400, Manes.05G178300, Manes.16G098000, Manes.16G134800, Manes.16G044100, Manes.09G187900, Manes.03G158100, Manes.15G064600, Manes.16G055000, Manes.05G041300, Manes.18G081400, Manes.02G144300,
Manes.13G101000, Manes.14G010200, Manes.05G134900, Manes.03G029400, Manes.10G021000, Manes.04G127300, Manes.06G099400, Manes.10G129200, Manes.10G102000, Manes.02G055300, Manes.15G003500, Manes.16G049900, Manes.12G087200, Manes.02G023200, Manes.04G070700, Manes.15G140500, Manes.18G088300, Manes.09G045100, Manes.03G085000, Manes.15G095800, Manes.13G081300, Manes.11G062900, Manes.01G182000, Manes.16G001800, Manes.01G026500,
Manes.15G111500, Manes.08G035500, Manes.05G140200, Manes.08G080300, Manes.17G015500, Manes.01G040200, Manes.15G190700, Manes.12G067400, Manes.18G041300, Manes.04G110500, Manes.14G133900, Manes.16G060100, Manes.12G019600, Manes.13G116400, Manes.16G107200, Manes.05G151400, Manes.14G155600, Manes.01G241100, Manes.01G260900, Manes.11G058500, Manes.07G098200, Manes.01G099300, Manes.05G008300, Manes.04G078400, Manes.04G038600,
Manes.18G017700, Manes.12G141500, Manes.01G219600, Manes.07G113400, Manes.15G117100, Manes.06G164700, Manes.05G006800, Manes.05G061200, Manes.03G075400, Manes.15G035600, Manes.13G098300, Manes.01G016900, Manes.11G067900, Manes.16G041000, Manes.09G019600, Manes.16G126900, Manes.02G123900, Manes.05G201700, Manes.06G148400, Manes.05G191500, Manes.06G145500, Manes.09G035400, Manes.12G017400, Manes.15G188600, Manes.06G142900,
Manes.01G268500, Manes.13G149300, Manes.03G118200, Manes.01G253600, Manes.13G054600, Manes.10G123500, Manes.09G061300, Manes.02G090100, Manes.02G160000, Manes.16G100500, Manes.13G022300, Manes.15G108500, Manes.08G070000, Manes.01G244700, Manes.13G012400, Manes.10G041500, Manes.01G127600, Manes.01G058300, Manes.17G019400, Manes.04G151400, Manes.18G036400, Manes.05G008900, Manes.03G022800, Manes.17G047900, Manes.14G128900,
Manes.11G034500, Manes.10G101600, Manes.06G109700, Manes.02G093300, Manes.02G038600, Manes.09G015700, Manes.S000600, Manes.11G072300, Manes.06G082800, Manes.09G038600, Manes.04G084900, Manes.14G060000, Manes.01G263500, Manes.02G177600, Manes.15G069000, Manes.05G194000, Manes.09G024000, Manes.09G155600, Manes.11G057300, Manes.03G142800, Manes.01G227100, Manes.16G021700, Manes.10G142400

Regulon: Manes.02G066400 targets
